Tetrahydrofolate interconversion in Kouleothrix aurantiaca

Class: One-carbon metabolism. Proteins placed by automatic annotation (unreviewed entries).

Member: glycine hydroxymethyltransferase (EC 2.1.2.1). Genes: glyA (SE17_07430, A0A0P9DDJ1)
  (6R)-5,10-methylene-5,6,7,8-tetrahydrofolate + glycine + H2O = (6S)-5,6,7,8-tetrahydrofolate + L-serine [RHEA:15481]
Member: methylenetetrahydrofolate reductase (NADH) (EC 1.5.1.54); methylenetetrahydrofolate reductase [NAD(P)H] (EC 1.5.1.20). Genes: SE17_06585 (A0A0N8PSX8), SE17_29185 (A0A0P9CX54)
  (6S)-5-methyl-5,6,7,8-tetrahydrofolate + NAD(+) = (6R)-5,10-methylene-5,6,7,8-tetrahydrofolate + NADH + H(+) [RHEA:19821]
Other members. Genes: SE17_27825 (A0A0P9CXU8)
